# Cell cycle organisation > DNA replication > preinitiation > MCM replicative DNA helicase complex > associated component BICE1

Organism: Magnolia biondii
Source: MapMan bin assignment (PLAZA 5.0)

Genes assigned to this bin (2):
- MBI09_g11913_MAGBIO
- MBI10_g08558_MAGBIO

Identifier: 13.2.1.2.8
Parent bin: Cell cycle organisation > DNA replication > preinitiation > MCM replicative DNA helicase complex
